Galactose metabolism in Sungouiella intermedia

Class: Carbohydrate metabolism. Proteins placed by automatic annotation (unreviewed entries).

Member: galactokinase (EC 2.7.1.6). Genes: SAMEA4029010_CIC11G00000000287 (A0A1L0DB20), SAMEA4029010_CIC11G00000005567 (A0A1L0DLE6)
  alpha-D-galactose + ATP = alpha-D-galactose 1-phosphate + ADP + H(+) [RHEA:13553]
Member: UDP-glucose--hexose-1-phosphate uridylyltransferase (EC 2.7.7.12). Genes: SAMEA4029010_CIC11G00000002104 (A0A1L0CZG4)
  alpha-D-galactose 1-phosphate + UDP-alpha-D-glucose = alpha-D-glucose 1-phosphate + UDP-alpha-D-galactose [RHEA:13989]
Member: UDP-glucose 4-epimerase (EC 5.1.3.2). Genes: SAMEA4029010_CIC11G00000003249 (A0A1L0DJG3)
  UDP-alpha-D-glucose = UDP-alpha-D-galactose [RHEA:22168]
